One subsystem of 138300.6 (emmamglass/ProbioticsAndWomensHealth), a genome-scale metabolic model of Kytococcus schroeteri: 10 reactions and 10 genes.
The model file names no subsystems; reactions are grouped by the subsystem or pathway that their identifiers have in BiGG, VMH, KEGG or MetaCyc, so a group may be only a fragment of its pathway.
The model names genes by KEGG entries, such as kse:Ksed_01570. These are probably homologs, not this organism's own genes.

- D-Ribulose5-phosphate → Formate + 3-4-dihydroxy-2-butanone4-phosphate + H+ in the cytosol. 3,4-Dihydroxy-2-butanone 4-phosphate synthase (EC 4.1.99.12), encoded by kse:Ksed_01570.
- 4--1-D-Ribitylamino-5-aminouracil + 3-4-dihydroxy-2-butanone4-phosphate → 6-7-Dimethyl-8--1-D-ribityllumazine + 2 H2O + Phosphate + H+ in the cytosol. 5-amino-6-(D-ribitylamino)uracil butanedionetransferase (EC 2.5.1.78), encoded by kse:Ksed_01580.
- H+ + 2 6-7-Dimethyl-8--1-D-ribityllumazine → Riboflavin + 4--1-D-Ribitylamino-5-aminouracil in the cytosol. 6,7-Dimethyl-8-(1-D-ribityl)lumazine:6,7-dimethyl-8-(1-D-ribityl) (EC 2.5.1.9), encoded by kse:Ksed_01560.
- Riboflavin + ATP ⇌ FMN + ADP in the cytosol. ATP:riboflavin 5'-phosphotransferase (EC 2.7.1.26), encoded by sbr:SY1_23010 or kse:Ksed_11510.
- ATP + FMN → FAD + PPi in the cytosol. ATP:FMN adenylyltransferase (EC 2.7.7.2), encoded by sbr:SY1_23010 or kse:Ksed_11510 or mig:Metig_0700.
- H2O + FMN → Phosphate + H+ + Riboflavin in the cytosol. Fmn Hydrolase (EC 3.1.3.-, 3.1.3.102, 3.1.3.2), encoded by ams:AMIS_58710.
- 3 H2O + GTP → 2,5-Diamino-6-(5'-phosphoribosylamino)-4-pyrimidineone + PPi + Formate + 3 H+ in the cytosol. GTP 7,8-8,9-dihydrolase (diphosphate-forming) (EC 3.5.4.25), encoded by kse:Ksed_01570 or arn:CGK93_10245.
- H2O + H+ + 2,5-Diamino-6-(5'-phosphoribosylamino)-4-pyrimidineone → 5-Amino-6--5-phosphoribosylaminouracil + NH3 in the cytosol. 2,5-Diamino-6-hydroxy-4-(5-phosphoribosylamino)-pyrimidine 2-aminohydrolase (EC 3.5.4.26), encoded by kse:Ksed_01550.
- NADP + 5-Amino-6--5-phosphoribitylaminouracil ⇌ NADPH + H+ + 5-Amino-6--5-phosphoribosylaminouracil in the cytosol. 5-Amino-6-(5-Phosphoribitylamino)Uracil:Nadp+ 1'-Oxidoreductase (EC 1.1.1.193), encoded by kse:Ksed_01550.
- 5-Amino-6--5-phosphoribitylaminouracil + H2O → 4--1-D-Ribitylamino-5-aminouracil + Phosphate in the cytosol. 5-amino-6-(5-phosphoribitylamino)uracil phosphatase (EC 3.1.3.-, 3.1.3.104), encoded by ams:AMIS_58710 or blut:EW640_12770.

Genes: kse:Ksed_01570, arn:CGK93_10245, sbr:SY1_23010, kse:Ksed_11510, mig:Metig_0700, ams:AMIS_58710, blut:EW640_12770, kse:Ksed_01550, kse:Ksed_01580, kse:Ksed_01560

Subsystem: Riboflavin metabolism